L-proline biosynthesis in Anseranas semipalmata

Class: Amino-acid biosynthesis. Proteins placed by automatic annotation (unreviewed entries).

Sub-pathway: L-glutamate 5-semialdehyde from L-glutamate
Step 2 of 2: glutamate-5-semialdehyde dehydrogenase (EC 1.2.1.41); glutamate 5-kinase (EC 2.7.2.11). Genes: Aldh18a1 (ANSSEM_R01194, A0A7K9VHL3)
  L-glutamate 5-semialdehyde + phosphate + NADP(+) = L-glutamyl 5-phosphate + NADPH + H(+) [RHEA:19541]
  L-glutamate + ATP = L-glutamyl 5-phosphate + ADP [RHEA:14877]

Sub-pathway: L-glutamate 5-semialdehyde from L-ornithine
Step 1 of 1: ornithine aminotransferase (EC 2.6.1.13). Genes: Oat (ANSSEM_R12449, A0A7K9V7U9)
  a 2-oxocarboxylate + L-ornithine = L-glutamate 5-semialdehyde + an L-alpha-amino acid [RHEA:13877]
  L-ornithine + 2-oxoglutarate = L-glutamate 5-semialdehyde + L-glutamate [RHEA:25160]

Sub-pathway: L-proline from L-glutamate 5-semialdehyde
Step 1 of 1: pyrroline-5-carboxylate reductase (EC 1.5.1.2). Genes: Pycr2 (ANSSEM_R05154, A0A7K9V850), Pycr3 (ANSSEM_R10840, A0A7K9VP86)
  L-proline + NAD(+) = (S)-1-pyrroline-5-carboxylate + NADH + 2 H(+) [RHEA:14105]
  L-proline + NADP(+) = (S)-1-pyrroline-5-carboxylate + NADPH + 2 H(+) [RHEA:14109]
